A KEGG organism pathway
Organism: Mariniflexile litorale (Prokaryotes > Bacteria > Bacteroidota > Mariniflexile)
The steps and any description are KEGG's general ones. This genome's genes are matched to them by orthology.

[Genes]
- mutL (QLS71_003225): DNA mismatch repair endonuclease MutL [K03572]
- mutS (QLS71_004905): DNA mismatch repair protein MutS [K03555]
- dnaE (QLS71_005180): DNA polymerase III subunit alpha [K02337; EC 2.7.7.7]
- ssb (QLS71_005575): single-stranded DNA-binding protein [K03111]
- QLS71_006235: DNA adenine methylase [K06223; EC 2.1.1.72]
- QLS71_006945: DNA polymerase III subunit delta' [K02341; EC 2.7.7.7]
- recJ (QLS71_007335): single-stranded-DNA-specific exonuclease RecJ [K07462; EC 3.1.-.-]
- ssb (QLS71_008225): single-stranded DNA-binding protein [K03111]
- QLS71_012855: 3'-5' exonuclease [K02342; EC 2.7.7.7]
- QLS71_014700: DNA mismatch repair protein MutS2 [K07456]
- dnaX (QLS71_015865): DNA polymerase III subunit gamma/tau [K02343; EC 2.7.7.7]
- QLS71_017280: exonuclease domain-containing protein [K02342; EC 2.7.7.7]
- holA (QLS71_018085): DNA polymerase III subunit delta [K02340; EC 2.7.7.7]
- QLS71_018170: UvrD-helicase domain-containing protein [K03657; EC 5.6.2.4]
- QLS71_018395: 3'-5' exonuclease [K02342; EC 2.7.7.7]
- dnaN (QLS71_018470): DNA polymerase III subunit beta [K02338; EC 2.7.7.7]
- ligA (QLS71_019160): NAD-dependent DNA ligase LigA [K01972; EC 6.5.1.2]

The pathway described above: Mismatch repair - Mariniflexile litorale
KEGG pathway mlil03430
Class: Genetic Information Processing > Replication and repair

DNA mismatch repair (MMR) is a highly conserved biological pathway that plays a key role in maintaining genomic stability. MMR corrects DNA mismatches generated during DNA replication, thereby preventing mutations from becoming permanent in dividing cells. MMR also suppresses homologous recombination and was recently shown to play a role in DNA damage signaling. Defects in MMR are associated with genome-wide instability, predisposition to certain types of cancer including HNPCC, resistance to certain chemotherapeutic agents, and abnormalities in meiosis and sterility in mammalian systems. The Escherichia coli MMR pathway has been extensively studied and is well characterized. In E. coli, the mismatch-activated MutS-MutL-ATP complex licenses MutH to incise the nearest unmethylated GATC sequence. UvrD and an exonuclease generate a gap. This gap is filled by pol III and DNA ligase. The GATC sites are then methylated by Dam. Several human MMR proteins have been identified based on their homology to E. coli MMR proteins. These include human homologs of MutS and MutL. Although E. coli MutS and MutL proteins are homodimers, human MutS and MutL homologs are heterodimers. The role of hemimethylated dGATC sites as a signal for strand discrimination is not conserved from E. coli to human. Human MMR is presumed to be nick-directed in vivo, and is thought to discriminate daughter and template strands using a strand-specific nick.
